Glycine biosynthesis in Thermanaerovibrio acidaminovorans DSM 6589

Class: Amino-acid biosynthesis. Proteins placed by automatic annotation (unreviewed entries).

Sub-pathway: glycine from L-serine
Step 1 of 1: glycine hydroxymethyltransferase (EC 2.1.2.1). Genes: glyA (Taci_1389, D1B6H9)
  (6R)-5,10-methylene-5,6,7,8-tetrahydrofolate + glycine + H2O = (6S)-5,6,7,8-tetrahydrofolate + L-serine [RHEA:15481]
